Phosphatidylcholine biosynthesis in Chrysolophus pictus

Class: Phospholipid metabolism. Proteins placed by automatic annotation (unreviewed entries).

Sub-pathway: phosphatidylcholine from phosphocholine
Step 1 of 2: choline-phosphate cytidylyltransferase (EC 2.7.7.15). Genes: ENSCPIG00010002658.1 (A0A8C3L4T4), ENSCPIG00010006469.1 (A0A8C3LCP9)
  phosphocholine + CTP + H(+) = CDP-choline + diphosphate [RHEA:18997]

Not placed at a step:
Member: phosphatidylethanolamine N-methyltransferase (EC 2.1.1.17); phosphatidyl-N-methylethanolamine N-methyltransferase (EC 2.1.1.71). Genes: PEMT (A0A8C3LW90)
  a 1,2-diacyl-sn-glycero-3-phosphoethanolamine + S-adenosyl-L-methionine = a 1,2-diacyl-sn-glycero-3-phospho-N-methylethanolamine + S-adenosyl-L-homocysteine + H(+) [RHEA:11164]
  a 1,2-diacyl-sn-glycero-3-phospho-N,N-dimethylethanolamine + S-adenosyl-L-methionine = a 1,2-diacyl-sn-glycero-3-phosphocholine + S-adenosyl-L-homocysteine + H(+) [RHEA:32739]
  a 1,2-diacyl-sn-glycero-3-phospho-N-methylethanolamine + S-adenosyl-L-methionine = a 1,2-diacyl-sn-glycero-3-phospho-N,N-dimethylethanolamine + S-adenosyl-L-homocysteine + H(+) [RHEA:32735]
  1,2-di-(9Z,12Z,15Z-octadecatrienoyl)-sn-glycero-3-phospho-N,N-dimethylethanolamine + S-adenosyl-L-methionine = 1,2-di-(9Z,12Z,15Z-octadecatrienoyl)-sn-glycero-3-phosphocholine + S-adenosyl-L-homocysteine + H(+) [RHEA:70759]
  1,2-di-(9Z,12Z-octadecadienoyl)-sn-glycero-3-phospho-N-methylethanolamine + S-adenosyl-L-methionine = 1,2-di-(9Z,12Z-octadecadienoyl)-sn-glycero-3-phospho-N,N-dimethylethanolamine + S-adenosyl-L-homocysteine + H(+) [RHEA:70743]
  1-hexadecanoyl-2-(4Z,7Z,10Z,13Z,16Z,19Z-docosahexaenoyl)-sn-glycero-3-phosphoethanolamine + S-adenosyl-L-methionine = 1-hexadecanoyl-2-(4Z,7Z,10Z,13Z,16Z,19Z-docosahexaenoyl)-sn-glycero-3-phospho-N-methylethanolamine + S-adenosyl-L-homocysteine + H(+) [RHEA:70763]
  1,2-di-(9Z,12Z-octadecadienoyl)-sn-glycero-3-phosphoethanolamine + S-adenosyl-L-methionine = 1,2-di-(9Z,12Z-octadecadienoyl)-sn-glycero-3-phospho-N-methylethanolamine + S-adenosyl-L-homocysteine + H(+) [RHEA:70739]
  1,2-di-(9Z-octadecenoyl)-sn-glycero-3-phospho-N-methylethanolamine + S-adenosyl-L-methionine = 1,2-di-(9Z-octadecenoyl)-sn-glycero-3-phospho-N,N-dimethylethanolamine + S-adenosyl-L-homocysteine + H(+) [RHEA:46112]
  1-hexadecanoyl-2-(4Z,7Z,10Z,13Z,16Z,19Z-docosahexaenoyl)-sn-glycero-3-phospho-N,N-dimethylethanolamine + S-adenosyl-L-methionine = 1-hexadecanoyl-2-(4Z,7Z,10Z,13Z,16Z,19Z-docosahexaenoyl)-sn-glycero-3-phosphocholine + S-adenosyl-L-homocysteine + H(+) [RHEA:70771]
  1,2-di-(9Z-octadecenoyl)-sn-glycero-3-phospho-N,N-dimethylethanolamine + S-adenosyl-L-methionine = 1,2-di-(9Z-octadecenoyl)-sn-glycero-3-phosphocholine + S-adenosyl-L-homocysteine + H(+) [RHEA:70623]
  1-hexadecanoyl-2-(4Z,7Z,10Z,13Z,16Z,19Z-docosahexaenoyl)-sn-glycero-3-phospho-N-methylethanolamine + S-adenosyl-L-methionine = 1-hexadecanoyl-2-(4Z,7Z,10Z,13Z,16Z,19Z-docosahexaenoyl)-sn-glycero-3-phospho-N,N-dimethylethanolamine + S-adenosyl-L-homocysteine + H(+) [RHEA:70767]
  1,2-di-(9Z,12Z,15Z-octadecatrienoyl)-sn-glycero-3-phosphoethanolamine + S-adenosyl-L-methionine = 1,2-di-(9Z,12Z,15Z-octadecatrienoyl)-sn-glycero-3-phospho-N-methylethanolamine + S-adenosyl-L-homocysteine + H(+) [RHEA:70751]
  1,2-di-(9Z,12Z,15Z-octadecatrienoyl)-sn-glycero-3-phospho-N-methylethanolamine + S-adenosyl-L-methionine = 1,2-di-(9Z,12Z,15Z-octadecatrienoyl)-sn-glycero-3-phospho-N,N-dimethylethanolamine + S-adenosyl-L-homocysteine + H(+) [RHEA:70755]
  1,2-di-(9Z-octadecenoyl)-sn-glycero-3-phosphoethanolamine + S-adenosyl-L-methionine = 1,2-di-(9Z-octadecenoyl)-sn-glycero-3-phospho-N-methylethanolamine + S-adenosyl-L-homocysteine + H(+) [RHEA:70619]
  1,2-di-(9Z,12Z-octadecadienoyl)-sn-glycero-3-phospho-N,N-dimethylethanolamine + S-adenosyl-L-methionine = 1,2-di-(9Z,12Z-octadecadienoyl)-sn-glycero-3-phosphocholine + S-adenosyl-L-homocysteine + H(+) [RHEA:70747]
